5-phospho-alpha-D-ribose 1-diphosphate biosynthesis in Sphingomonas palmae

Class: Metabolic intermediate biosynthesis. Proteins placed by automatic annotation (unreviewed entries).

Sub-pathway: 5-phospho-alpha-D-ribose 1-diphosphate from D-ribose 5-phosphate (route I)
Step 1 of 1: ribose-phosphate diphosphokinase (EC 2.7.6.1). Genes: prs (SAMN05216382_2308, A0A1H7RNW2)
  D-ribose 5-phosphate + ATP = 5-phospho-alpha-D-ribose 1-diphosphate + AMP + H(+) [RHEA:15609]
